CDC6 association with the ORC:origin complex

Organism: Canis familiaris
Source: Reactome R-CFA-68689

Inferred computationally, by protein orthology, from the curated human pathway; names of forms and residue numbers follow that pathway's proteins.

References, PMID: 7641697, 10995389, 10801458, 9566895, 9520412, 11046155, 10712901, 10339564, 11532947, 9889196, 9312054

Parent pathway: Assembly of the pre-replicative complex

Steps in order:

(1) MCM8 binds CDC6
CDC6 + MCM8 => CDC6:MCM8
Takes place in: nucleoplasm
Where:
  CDC6:MCM8 = complex of CDC6, MCM8
References, PMID: 34131285, 15684404
Leads to: step 2

(2) CDC6 association with ORC(1-6) at replication origins
CDC6 + ORC(1-6):origin of replication => ORC(1-6):CDC6:origin of replication
Takes place in: nucleoplasm
Activators (+): CDC6:MCM8
Where:
  ORC(1-6):origin of replication = complex of phospho-ORC6, ORC(1-5):origin of replication
  phospho-ORC6: with O-phospho-L-threonine at 195
  ORC(1-5):origin of replication = complex of Ghost homologue of origin of replication, ORC(1-5)
  ORC(1-5) = complex of ORC(2-5), ORC1
  ORC(2-5) = complex of ORC2:ORC3:ORC5, ORC4
  ORC2:ORC3:ORC5 = complex of ORC2:ORC3, ORC5
  ORC2:ORC3 = complex of ORC2, ORC3
  ORC(1-6):CDC6:origin of replication = complex of CDC6, ORC(1-6):origin of replication
References, PMID: 29899147, 15707891, 22405012, 34131285, 32848132, 25762138, 28112645, 15684404, 23851460

Participating genes (8): CDC6, MCM8, ORC1, ORC2, ORC3, ORC4, ORC5, ORC6